Amino Acid Metabolism in Duganella sacchari Sac 22
Subsystem of EMBL GEMs Duganella sacchari Sac 22, a genome-scale metabolic model of Duganella sacchari Sac 22. It holds 3 reactions and 4 genes.
The model file names no subsystems; reactions are grouped by the subsystem or pathway that their identifiers have in BiGG, VMH, KEGG or MetaCyc, so a group may be only a fragment of its pathway.

- L-Alanine + H2O + NAD+ => H+ + NADH + Ammonium + Pyruvate in the cytosol. L-alanine dehydrogenase (EC 1.4.1.1), encoded by WP_072785078.1.
- N2-Acetyl-L-ornithine + L-Glutamate <=> N-Acetyl-L-glutamate + Ornithine in the cytosol. Ornithine transacetylase (EC 2.3.1.35), encoded by WP_072785205.1 or WP_072791069.1.
- ATP + CoA + Indole 3 acetate => AMP + Diphosphate + S-2-(indol-3-yl)acetyl-CoA in the cytosol. Phenylacetate-CoA ligase (indoleacetate), encoded by WP_072782859.1.